A KEGG organism pathway
Organism: Chryseobacterium scophthalmum (Prokaryotes > Bacteria > Bacteroidota > Chryseobacterium)
Projected from a reference pathway through KEGG orthologs, so not all of it need apply to this organism.
Only part of this genome's gene assignments is listed here.

[Genes]
* rplA (ACLB9Y_01070): large subunit ribosomal protein L1 [K02863]
* rplJ (ACLB9Y_01075): large subunit ribosomal protein L10 [K02864]
* rplK (ACLB9Y_01065): large subunit ribosomal protein L11 [K02867]
* rplN (ACLB9Y_15945): large subunit ribosomal protein L14 [K02874]
* rplO (ACLB9Y_15900): large subunit ribosomal protein L15 [K02876]
* rplP (ACLB9Y_15960): large subunit ribosomal protein L16 [K02878]
* rplQ (ACLB9Y_15860): large subunit ribosomal protein L17 [K02879]
* rplR (ACLB9Y_15915): large subunit ribosomal protein L18 [K02881]
* rplT (ACLB9Y_07615): large subunit ribosomal protein L20 [K02887]
* rplV (ACLB9Y_15970): large subunit ribosomal protein L22 [K02890]
* rplW (ACLB9Y_15985): large subunit ribosomal protein L23 [K02892]
* rplX (ACLB9Y_15940): large subunit ribosomal protein L24 [K02895]
* rpmA (ACLB9Y_18740): large subunit ribosomal protein L27 [K02899]
* rpmB (ACLB9Y_02010): large subunit ribosomal protein L28 [K02902]
* rpmC (ACLB9Y_15955): large subunit ribosomal protein L29 [K02904]
* rplC (ACLB9Y_15995): large subunit ribosomal protein L3 [K02906]
* rpmD (ACLB9Y_15905): large subunit ribosomal protein L30 [K02907]
* ACLB9Y_00130: type B 50S ribosomal protein L31 [K02909]
* rpmF (ACLB9Y_00395): large subunit ribosomal protein L32 [K02911]
* rpmG (ACLB9Y_02005): large subunit ribosomal protein L33 [K02913]
* rpmH (ACLB9Y_00430): large subunit ribosomal protein L34 [K02914]
* rpmI (ACLB9Y_07610): large subunit ribosomal protein L35 [K02916]
* rpmJ (ACLB9Y_15885): large subunit ribosomal protein L36 [K02919]
* rplE (ACLB9Y_15935): large subunit ribosomal protein L5 [K02931]
* rplL (ACLB9Y_01080): large subunit ribosomal protein L7/L12 [K02935]
* rplI (ACLB9Y_06360): large subunit ribosomal protein L9 [K02939]
* rpsA (ACLB9Y_10970): small subunit ribosomal protein S1 [K02945]
* rpsK (ACLB9Y_15875): small subunit ribosomal protein S11 [K02948]
* rpsL (ACLB9Y_16050): small subunit ribosomal protein S12 [K02950]
* rpsM (ACLB9Y_15880): small subunit ribosomal protein S13 [K02952]
* rpsN (ACLB9Y_15930): small subunit ribosomal protein S14 [K02954]
* rpsO (ACLB9Y_12020): small subunit ribosomal protein S15 [K02956]
* rpsQ (ACLB9Y_15950): small subunit ribosomal protein S17 [K02961]
* rpsR (ACLB9Y_06365): small subunit ribosomal protein S18 [K02963]
* rpsS (ACLB9Y_15975): small subunit ribosomal protein S19 [K02965]
* rpsB (ACLB9Y_00240): small subunit ribosomal protein S2 [K02967]
* rpsU (ACLB9Y_00965): small subunit ribosomal protein S21 [K02970]
* rpsC (ACLB9Y_15965): small subunit ribosomal protein S3 [K02982]
* rpsD (ACLB9Y_15870): small subunit ribosomal protein S4 [K02986]
* rpsE (ACLB9Y_15910): small subunit ribosomal protein S5 [K02988]
* rpsF (ACLB9Y_06370): small subunit ribosomal protein S6 [K02990]
* rpsG (ACLB9Y_16045): small subunit ribosomal protein S7 [K02992]
* rpsH (ACLB9Y_15925): small subunit ribosomal protein S8 [K02994]
* rpsI (ACLB9Y_00235): small subunit ribosomal protein S9 [K02996]

Name of this pathway: Ribosome - Chryseobacterium scophthalmum
KEGG pathway csco03010
Class: Genetic Information Processing > Translation
